Organism: Homo sapiens
Evidence: text mining, prediction, high-throughput screens or automatic expansion of pathway diagrams; not curated as such by hand

Text-mined or predicted regulation:
Transcription factors without a cited paper, each regulates transcription of [this gene product]: CEBPD, CTCFL, CXXC4, HBP1, HMGN3, KLF5, MBD2, RARA, REST, SMAD5, SP4, SREBF2, TFDP1, VDR, ZHX2, ZNF207 [ReMap, DoRothEA confidence D]; CTCF, ETS1, FOXP1, HNF4A, TFAP2C, ZNF263 [PAZAR, DoRothEA confidence D]; E2F1 [ARACNe-GTEx, PAZAR, ReMap, DoRothEA confidence B]; E2F4 [PAZAR, ReMap, DoRothEA confidence B]; EGR1 [ENCODE-proximal, PAZAR, ReMap, DoRothEA confidence B]; NRF1 [JASPAR, ReMap, DoRothEA confidence C]
Phosphorylation at Ser469 by PLK1 [PhosphoNetworks]

Target: PKMYT1
Identifier: Q99640
Protein name: Membrane-associated tyrosine- and threonine-specific cdc2-inhibitory kinase